Organism: Solanum tuberosum
Source: MapMan bin assignment (Mercator4 v7, UniTato)

2 (1):
Soltu.DM.11G012530

Biosynthesis (6):
Soltu.DM.01G047780, Soltu.DM.02G011620, Soltu.DM.03G022290, Soltu.DM.06G034570, Soltu.DM.08G003960, Soltu.DM.11G022730

Mitochondrial threonylcarbamoyl transferase (1):
Soltu.DM.05G020730

MapMan bin: RNA processing > tRNA modification > N6-threonylcarbamoyladenosine modification
Identifier: 15.5.4
Parent bin: RNA processing > tRNA modification
Child terms with annotated genes: 15 > 5 > 4 > 2 (1); RNA processing > tRNA modification > N6-threonylcarbamoyladenosine modification > N6-threonylcarbamoyladenosine biosynthesis (6); RNA processing > tRNA modification > N6-threonylcarbamoyladenosine modification > mitochondrial tRNA threonylcarbamoyl transferase (1)
